# Vesicle trafficking > endocytic trafficking > Retromer-mediated protein recycling > regulatory factor (SNX2)

Organism: Cardamine hirsuta
Source: MapMan bin assignment (PLAZA 5.0)

Genes assigned to this bin (1):
- CARHR206020

Identifier: 22.4.2.3
Parent bin: Vesicle trafficking > endocytic trafficking > Retromer-mediated protein recycling
